Pathway: Arginine and proline metabolism - Infirmifilum lucidum
KEGG pathway thel00330
Organism: Infirmifilum lucidum (Prokaryotes > Archaea > Thermoproteota > Infirmifilum)
Projected from a reference pathway through KEGG orthologs, so not all of it need apply to this organism.
Only part of this genome's gene assignments is listed here.
Class: Metabolism > Amino acid metabolism

Polyamine biosynthesis, arginine => agmatine => putrescine => spermidine (module M00133, complete in this genome)
1) L-Arginine => Agmatine. L-Arginine <=> Agmatine + CO2 (R00566, EC 4.1.1.19). Catalysed by arginine decarboxylase: IG193_03190.
2) Agmatine => Putrescine. Agmatine + H2O <=> Putrescine + Urea (R01157, EC 3.5.3.11). Catalysed by agmatinase: speB (IG193_05220).
3) New starting compound: S-Adenosyl-L-methionine => S-Adenosylmethioninamine. S-Adenosyl-L-methionine + H+ <=> S-Adenosylmethioninamine + CO2 (R00178, EC 4.1.1.50). Catalysed by S-adenosylmethionine decarboxylase: speD (IG193_04635).
4) S-Adenosylmethioninamine + Putrescine => Spermidine. S-Adenosylmethioninamine + Putrescine <=> 5'-Methylthioadenosine + Spermidine (R01920, EC 2.5.1.16). Catalysed by spermidine synthase: speE (IG193_06950).

Further reactions
* (S)-1-Pyrroline-5-carboxylate <=> L-Proline. L-Proline + NADP+ <=> (S)-1-Pyrroline-5-carboxylate + NADPH + H+ (R01251, EC 1.5.1.2). Catalysed by pyrroline-5-carboxylate reductase: IG193_07575.
* (S)-1-Pyrroline-5-carboxylate <=> L-Proline. L-Proline + NAD+ <=> (S)-1-Pyrroline-5-carboxylate + NADH + H+ (R01248, EC 1.5.1.2). Catalysed by pyrroline-5-carboxylate reductase: IG193_07575.
* Creatinine <=> Creatine. Creatinine + H2O <=> Creatine (R01884, EC 3.5.2.10). Catalysed by creatinine amidohydrolase: IG193_08295.
* L-1-Pyrroline-3-hydroxy-5-carboxylate => Hydroxyproline. Hydroxyproline + NAD+ <=> L-1-Pyrroline-3-hydroxy-5-carboxylate + NADH + H+ (R03291, EC 1.5.1.2). Catalysed by pyrroline-5-carboxylate reductase: IG193_07575.
* L-1-Pyrroline-3-hydroxy-5-carboxylate => Hydroxyproline. Hydroxyproline + NADP+ <=> L-1-Pyrroline-3-hydroxy-5-carboxylate + NADPH + H+ (R03293, EC 1.5.1.2). Catalysed by pyrroline-5-carboxylate reductase: IG193_07575.
* L-erythro-4-Hydroxyglutamate => (4R)-4-Hydroxy-2-oxoglutarate. L-erythro-4-Hydroxyglutamate + 2-Oxoglutarate <=> (4R)-4-Hydroxy-2-oxoglutarate + L-Glutamate (R05052, EC 2.6.1.1). Catalysed by aspartate aminotransferase: IG193_06335, IG193_07160.

Modules complete in this genome
* Polyamine biosynthesis, arginine => agmatine => putrescine => spermidine (M00133)
